Organism: Zea mays Oh7B
Source: MaizeGDB_E2P2_Oh7B E2P2 pathway table (computationally predicted pathway/genome database)

Reaction steps:
1. an acyl-CoA + sn-glycerol 3-phosphate => a 2-lysophosphatidate + coenzyme A (EC 2.3.1.15)
   enzyme: glycerol-3-phosphate 1-O-acyltransferase, encoded by Zm00038ab005550, Zm00038ab025690, Zm00038ab049710, Zm00038ab057940, Zm00038ab065150, Zm00038ab118460, Zm00038ab130260, Zm00038ab139680, Zm00038ab150200, Zm00038ab162430, Zm00038ab175850, Zm00038ab229100, Zm00038ab296280, Zm00038ab330970, Zm00038ab355900, Zm00038ab359480, Zm00038ab367310, Zm00038ab413120
2. an acyl-CoA + a 2-lysophosphatidate => a phosphatidate + coenzyme A (EC 2.3.1.51)
   enzyme: 1-acylglycerol-3-phosphate O-acyltransferase, encoded by Zm00038ab105150, Zm00038ab117750, Zm00038ab154110, Zm00038ab169050, Zm00038ab225020, Zm00038ab298710
3. H2O + a phosphatidate => phosphate + a 1,2-diacyl-sn-glycerol (EC 3.1.3.4)
   enzyme: phosphatidate phosphatase, encoded by Zm00038ab013830, Zm00038ab044270, Zm00038ab063200, Zm00038ab100300, Zm00038ab160570, Zm00038ab169680, Zm00038ab189370, Zm00038ab191000, Zm00038ab216210, Zm00038ab256890, Zm00038ab296580, Zm00038ab301570, Zm00038ab316600, Zm00038ab343450, Zm00038ab369320
   follows step 4
4. CTP + a 1,2-diacyl-sn-glycerol => CDP + a phosphatidate + H+ (EC 2.7.1.174)
   no enzyme is linked to this step in the database
5. 2 1,2-diacyl-sn-glycerol <=> a triacyl-sn-glycerol + a 2-acylglycerol (EC 2.3.1)
   no enzyme is linked to this step in the database
   follows step 3
6. a phosphatidylcholine + a 1,2-diacyl-sn-glycerol => a triacyl-sn-glycerol + a 2-lysophosphatidylcholine (EC 2.3.1.158)
   enzyme: phospholipid:diacylglycerol acyltransferase, encoded by Zm00038ab001880, Zm00038ab029470, Zm00038ab091970, Zm00038ab102470, Zm00038ab223530, Zm00038ab263790, Zm00038ab322010, Zm00038ab350220, Zm00038ab367290
   follows step 3
7. a 1,2-diacyl-sn-glycerol + an acyl-CoA => a triacyl-sn-glycerol + coenzyme A (EC 2.3.1.20)
   enzyme: diacylglycerol O-acyltransferase, encoded by Zm00038ab001880, Zm00038ab029470, Zm00038ab111120, Zm00038ab134470, Zm00038ab159830, Zm00038ab191700, Zm00038ab223530, Zm00038ab229810, Zm00038ab268060, Zm00038ab283820, Zm00038ab290700, Zm00038ab302120, Zm00038ab325660, Zm00038ab350220, Zm00038ab367290, Zm00038ab398010, Zm00038ab427850
   follows step 3

Genes (60): Zm00038ab005550, Zm00038ab025690, Zm00038ab049710, Zm00038ab057940, Zm00038ab065150, Zm00038ab118460, Zm00038ab130260, Zm00038ab139680, Zm00038ab150200, Zm00038ab162430, Zm00038ab175850, Zm00038ab229100, Zm00038ab296280, Zm00038ab330970, Zm00038ab355900, Zm00038ab359480, Zm00038ab367310, Zm00038ab413120, Zm00038ab105150, Zm00038ab117750, Zm00038ab154110, Zm00038ab169050, Zm00038ab225020, Zm00038ab298710, Zm00038ab013830, Zm00038ab044270, Zm00038ab063200, Zm00038ab100300, Zm00038ab160570, Zm00038ab169680, Zm00038ab189370, Zm00038ab191000, Zm00038ab216210, Zm00038ab256890, Zm00038ab296580, Zm00038ab301570, Zm00038ab316600, Zm00038ab343450, Zm00038ab369320, Zm00038ab001880, Zm00038ab029470, Zm00038ab091970, Zm00038ab102470, Zm00038ab223530, Zm00038ab263790, Zm00038ab322010, Zm00038ab350220, Zm00038ab367290, Zm00038ab111120, Zm00038ab134470, Zm00038ab159830, Zm00038ab191700, Zm00038ab229810, Zm00038ab268060, Zm00038ab283820, Zm00038ab290700, Zm00038ab302120, Zm00038ab325660, Zm00038ab398010, Zm00038ab427850

Pathway name: diacylglycerol and triacylglycerol biosynthesis

Identifier: TRIGLSYN-PWY
Synonyms: triglyceride biosynthesis; Kennedy pathway; TAG biosynthesis
Pathway class: Fatty Acid and Lipid Biosynthesis
Linked pathways: a triacyl-sn-glycerol -> triacylglycerol degradation
Evidence in the reference record: experimental
References: PMID 22910056, 16135509, 2542283, 19150427

Summary (from the reference record of this pathway):
Triacylglycerol (TAG) is the major lipid reserve in plants and animals. The assembly of TAG occurs in the endoplasmic reticulum (ER). Four consecutive reactions are catalyzed by ER membrane bound enzymes. The two intermediates, phosphatidate and 1,2-diacylglycerol, are also substrates for the synthesis of membrane lipids glycosylglycerides and phosphoglycerides. Thus, the last step in the pathway, catalyzed by diacylglycerol acyltransferase, is the only dedicated step in triacylglycerol synthesis. The traditional Kennedy pathway does not include the reaction (EC 2.3.1.158, phospholipid:diacylglycerol acyltransferase, PDAT) where phospholipid is utilized as the acyl donor in TAG formation. The role of the PDAT route in TAG biosynthesis was clearly shown in yeast[PMID 10829075]. PDAT activity in plants was demonstrated in a few oil seed plants including caster bean[PMID 10829075]. The caster bean seeds have a high content of ricinoleat in the seed oil. Ricinoleat and other unusual fatty acids are modified from acyl groups linked to phospholipids, and transferred to TAG afterwards. PDAT was proposed playing an important role in the last step. However, the contribution of PDAT to TAG biosynthesis in other plants is not clear. Overexpressing or knockout of the Arabidopsis PDAT had no effect on TAG biosynthesis[PMID 15247387, 15907694]. The constitution of different species of saturated and unsaturated fatty acids at the sn-1, sn-2, and sn-3 positions of the glycerol backbone varies among different plants, and is determined by substrate specificities of the three acyltransferases involved in this pathway. The composition of distinct fatty acids in TAG determines the quality and property of lipids of different plants, and also contributes to cold temperature sensitivity of different plants.
